L-histidine degradation into L-glutamate in Anaerotruncus colihominis

Class: Amino-acid degradation. Proteins placed by automatic annotation (unreviewed entries).

Sub-pathway: N-formimidoyl-L-glutamate from L-histidine
Step 1 of 3: histidine ammonia-lyase (EC 4.3.1.3). Genes: hutH (D0435_03655, A0A845QL08)
  L-histidine = trans-urocanate + NH4(+) [RHEA:21232]
Step 2 of 3: urocanate hydratase (EC 4.2.1.49). Genes: D0435_03660 (A0A845QG74)
  4-imidazolone-5-propanoate = trans-urocanate + H2O [RHEA:13101]
Step 3 of 3: imidazolonepropionase (EC 3.5.2.7). Genes: hutI (D0435_03665, A0A845QFW4)
  4-imidazolone-5-propanoate + H2O = N-formimidoyl-L-glutamate [RHEA:23660]

Not placed at a step:
Other members. Genes: ftcD (D0435_03675, A0A845QFP5)
